# RNA processing > pre-mRNA splicing > U2-type-intron-specific major spliceosome > U2 small nuclear ribonucleoprotein particle (snRNP) > pre-mRNA splicing factor (SF1)

Organism: Calamus simplicifolius
Source: MapMan bin assignment (PLAZA 5.0)

Genes assigned to this bin (2):
- CALSI_Maker00017415
- CALSI_Maker00038596

Identifier: 16.2.1.2.9
Parent bin: RNA processing > pre-mRNA splicing > U2-type-intron-specific major spliceosome > U2 small nuclear ribonucleoprotein particle (snRNP)
